Vesicle trafficking > endocytic trafficking > clathrin-independent machinery > adapter protein (Flotillin)
Sorghum bicolor, MapMan bin assignment (PLAZA 5.0)

Identifier: 22.4.5.1
Parent bin: Vesicle trafficking > endocytic trafficking > clathrin-independent machinery

Genes assigned to this bin (2):
- LOC8070471 (flotillin-like protein 1)
- LOC8067137 (flotillin-like protein 2)
